# Flagellar assembly - Pseudomonas alvandae SWRI17
KEGG pathway palv02040
Organism: Pseudomonas alvandae SWRI17 (Prokaryotes > Bacteria > other Gammaproteobacteria > Pseudomonas)
Projected from a reference pathway through KEGG orthologs, so not all of it need apply to this organism.
Class: Cellular Processes > Cell motility

Genes:
  fliE (KSS97_21130): flagellar hook-basal body complex protein FliE [K02408]
  fliF (KSS97_21125): flagellar M-ring protein FliF [K02409]
  fliG (KSS97_21120): flagellar motor switch protein FliG [K02410]
  fliH (KSS97_21115): flagellar assembly protein FliH [K02411]
  fliI (KSS97_21110): flagellar protein export ATPase FliI [K02412; EC 7.4.2.8]
  fliJ (KSS97_21105): flagella biosynthesis chaperone FliJ [K02413]
  KSS97_21085: flagellar hook-length control protein FliK [K02414]
  fliL (KSS97_21080): flagellar basal body-associated protein FliL [K02415]
  fliL (KSS97_27980): flagellar basal body-associated protein FliL [K02415]
  fliM (KSS97_21075): flagellar motor switch protein FliM [K02416]
  fliN (KSS97_21070): flagellar motor switch protein FliN [K02417]
  fliO (KSS97_21065): flagellar biosynthetic protein FliO [K02418]
  fliP (KSS97_21060): flagellar type III secretion system pore protein FliP [K02419]
  fliQ (KSS97_21055): flagellar biosynthesis protein FliQ [K02420]
  fliR (KSS97_21050): flagellar type III secretion system protein FliR [K02421]
  flhA (KSS97_21040): flagellar biosynthesis protein FlhA [K02400]
  flhB (KSS97_21045): flagellar biosynthesis protein FlhB [K02401]
  flgA (KSS97_07825): flagellar basal body P-ring formation protein FlgA [K02386]
  flgB (KSS97_07840): flagellar basal body rod protein FlgB [K02387]
  flgC (KSS97_07845): flagellar basal body rod protein FlgC [K02388]
  flgD (KSS97_07850): flagellar hook assembly protein FlgD [K02389]
  flgE (KSS97_07855): flagellar hook protein FlgE [K02390]
  KSS97_21260: flagellar basal body rod protein FlgF [K02391]
  flgG (KSS97_21255): flagellar basal-body rod protein FlgG [K02392]
  flgH (KSS97_21250): flagellar basal body L-ring protein FlgH [K02393]
  KSS97_21245: flagellar basal body P-ring protein FlgI [K02394]
  flgJ (KSS97_21240): flagellar assembly peptidoglycan hydrolase FlgJ [K02395]
  flgK (KSS97_21235): flagellar hook-associated protein FlgK [K02396]
  KSS97_21230: flagellar hook-associated protein 3 [K02397]
  KSS97_07310: OmpA family protein [K21218]
  KSS97_21170: flagellin FliC [K02406]
  fliD (KSS97_21160): flagellar filament capping protein FliD [K02407]
  fliS (KSS97_21155): flagellar export chaperone FliS [K02422]
  KSS97_21150: flagellar protein FliT [K02423]
  KSS97_21000: flagellar motor protein [K02556]
  motA (KSS97_03765): flagellar motor stator protein MotA [K02556]
  motD (KSS97_20995): flagellar motor protein MotD [K02557]
  motB (KSS97_03770): flagellar motor protein MotB [K02557]
  flgM (KSS97_07820): flagellar biosynthesis anti-sigma factor FlgM [K02398]
  KSS97_07815: flagellar protein FlgN [K02399]
  KSS97_02240: transporter substrate-binding domain-containing protein [K02424]
  tcyJ (KSS97_02295): cystine ABC transporter substrate-binding protein [K02424]
  rpoD (KSS97_26495): RNA polymerase sigma factor RpoD [K03086]
  KSS97_21145: sigma-54 dependent transcriptional regulator [K10941]
  KSS97_05470: RNA polymerase factor sigma-54 [K03092]
  fleR (KSS97_21135): sigma-54-dependent response regulator transcription factor FleR [K10943]
  KSS97_21025: RNA polymerase sigma factor FliA [K02405]
